Acetyl-CoA biosynthesis in Comamonas thiooxydans

Class: Metabolic intermediate biosynthesis. Proteins placed by automatic annotation (unreviewed entries).

Sub-pathway: acetyl-CoA from acetate
Step 1 of 2: acetate kinase (EC 2.7.2.1). Genes: ackA (P608_02700, A0A0E3CHS8)
  acetate + ATP = acetyl phosphate + ADP [RHEA:11352]
